Nutrient uptake > sulfur assimilation > sulfate assimilation > adenosine phosphosulfate kinase (APK)
Utricularia gibba, MapMan bin assignment (PLAZA 5.0)

Identifier: 25.2.1.2
Parent bin: Nutrient uptake > sulfur assimilation > sulfate assimilation

Genes assigned to this bin (1):
- unitig_736.g22478
